Organism: Aspergillus taichungensis. Proteins placed by automatic annotation (unreviewed entries).

Sub-pathway: D-ribose 5-phosphate from beta-D-ribopyranose
Step 2 of 2: ribokinase (EC 2.7.1.15). Genes: BDW42DRAFT_120721 (A0A2J5I7F3)
  D-ribose + ATP = D-ribose 5-phosphate + ADP + H(+) [RHEA:13697]

Pathway: D-ribose degradation (carbohydrate metabolism) in Aspergillus taichungensis.
